Molybdopterin biosynthesis in Paraburkholderia monticola

Class: Cofactor biosynthesis. Proteins placed by automatic annotation (unreviewed entries).

Member: molybdopterin synthase (EC 2.8.1.12). Genes: CI15_16320 (A0A149PRS3)
  2 [molybdopterin-synthase sulfur-carrier protein]-C-terminal-Gly-aminoethanethioate + cyclic pyranopterin phosphate + H2O = molybdopterin + 2 [molybdopterin-synthase sulfur-carrier protein]-C-terminal Gly-Gly + 2 H(+) [RHEA:26333]
Member: molybdopterin adenylyltransferase (EC 2.7.7.75). Genes: CI15_11895 (A0A149PUL8)
  molybdopterin + ATP + H(+) = adenylyl-molybdopterin + diphosphate [RHEA:31331]
Member: molybdopterin molybdotransferase (EC 2.10.1.1). Genes: CI15_16330 (A0A149PRJ3), CI15_11695 (A0A149PU82)
  adenylyl-molybdopterin + molybdate = Mo-molybdopterin + AMP + H(+) [RHEA:35047]
Member: GTP 3',8-cyclase (EC 4.1.99.22). Genes: moaA (CI15_11685, A0A149PU39)
  GTP + AH2 + S-adenosyl-L-methionine = (8S)-3',8-cyclo-7,8-dihydroguanosine 5'-triphosphate + 5'-deoxyadenosine + L-methionine + A + H(+) [RHEA:49576]
Member: cyclic pyranopterin monophosphate synthase (EC 4.6.1.17). Genes: moaC (CI15_03935, A0A149PZ75)
  (8S)-3',8-cyclo-7,8-dihydroguanosine 5'-triphosphate = cyclic pyranopterin phosphate + diphosphate [RHEA:49580]
